Multi-process regulation > SnRK1-kinase regulatory system > SnRK1 protein kinase complex > catalytic subunit alpha
Spirodela polyrhiza, MapMan bin assignment (MapMan store resource 545)

Identifier: 27.3.1.1
Parent bin: Multi-process regulation > SnRK1-kinase regulatory system > SnRK1 protein kinase complex

Genes assigned to this bin (2):
- spipo17g0019400
- spipo1g0092900
